1-deoxy-D-xylulose 5-phosphate biosynthesis in Marinobacter nitratireducens

Class: Metabolic intermediate biosynthesis. Proteins placed by automatic annotation (unreviewed entries).

Sub-pathway: 1-deoxy-D-xylulose 5-phosphate from D-glyceraldehyde 3-phosphate and pyruvate
Step 1 of 1: 1-deoxy-D-xylulose-5-phosphate synthase (EC 2.2.1.7). Genes: dxs (D777_02370, A0A072N1Y4)
  D-glyceraldehyde 3-phosphate + pyruvate + H(+) = 1-deoxy-D-xylulose 5-phosphate + CO2 [RHEA:12605]
